Organism: Lentzea guizhouensis DHS C013, genome GCF_001701025.1 (Actinomycetota); 13 of 16 orthologous groups of one pathway present.

- GltA, Citrate synthase (COG0372; EC 2.3.3.16): BBK82_RS11235 (WP_065914953.1, 437 aa), BBK82_RS28555 (WP_065917753.1, 374 aa), BBK82_RS28560 (WP_065917754.1, 373 aa), BBK82_RS44525 (WP_237047923.1, 263 aa)
- AcnA, Aconitase A (COG1048; EC 4.2.1.3): BBK82_RS45705 (WP_237047948.1, 936 aa)
- Icd, Isocitrate dehydrogenase (COG0538; EC 1.1.1.42): BBK82_RS18410 (WP_065916100.1, 407 aa)
- LeuB, Isocitrate dehydrogenase (COG0473; EC 1.1.1.42): BBK82_RS21460 (WP_065921241.1, 345 aa)
- SucA, 2-oxoglutarate dehydrogenase complex, dehydrogenase (E1) component (COG0567; EC 1.2.4.2): BBK82_RS19675 (WP_071812635.1, 1225 aa)
- SucD, Succinyl-CoA synthetase, alpha subunit (COG0074; EC 6.2.1.5): BBK82_RS18155 (WP_065916055.1, 295 aa), BBK82_RS32320 (WP_065918371.1, 292 aa)
- SucC, Succinyl-CoA synthetase, beta subunit (COG0045; EC 6.2.1.5): BBK82_RS18150 (WP_065916054.1, 388 aa), BBK82_RS32325 (WP_065918372.1, 368 aa), BBK82_RS32340 (WP_065918375.1, 715 aa)
- SdhA, Succinate dehydrogenase, flavoprotein subunit (COG1053; EC 1.3.5.1): BBK82_RS00160 (WP_065913145.1, 574 aa), BBK82_RS01925 (WP_065920759.1, 622 aa), BBK82_RS18520 (WP_065916119.1, 584 aa), BBK82_RS29845 (WP_065917965.1, 860 aa), BBK82_RS34395 (WP_237047721.1, 508 aa), BBK82_RS38755 (WP_065919379.1, 568 aa), BBK82_RS38945 (WP_065919414.1, 487 aa), BBK82_RS38950 (WP_065919415.1, 525 aa)
- SdhB/FrdB, Succinate dehydrogenase, Fe-S protein subunit (COG0479; EC 1.3.5.1): BBK82_RS01920 (WP_065913432.1, 249 aa), BBK82_RS18515 (WP_065916118.1, 259 aa)
- TtdA, Fumarate hydratase class I, N-terminal domain (COG1951; EC 4.2.1.2): BBK82_RS01490 (WP_065920743.1, 551 aa)
- FumA, Fumarate hydratase class I, C-terminal domain (COG1838; EC 4.2.1.2): BBK82_RS01490 (WP_065920743.1, 551 aa)
- FumC, Fumarase hydratase, class II (COG0114; EC 4.2.1.2): BBK82_RS09915 (WP_065914735.1, 464 aa)
- Mdh, Malate dehydrogenase (COG0039; EC 1.1.1.37): BBK82_RS18295 (WP_065916079.1, 326 aa)
Not found in this genome: AcnB (COG1049), IcdM (COG2838), AllD (COG2055)

Pathway or system: TCA cycle.
